MapMan bin: Protein homeostasis > ubiquitin-proteasome system > ubiquitin-fold protein conjugation > RUB/NEDD8 conjugation (neddylation) > RUB ligase E3 activities > RUB ligase E3 protein (RBX1)
Species: Salvia bowleyana
Database: MapMan bin assignment (PLAZA 5.0)
Identifier: 19.2.2.3.4.1
Parent bin: Protein homeostasis > ubiquitin-proteasome system > ubiquitin-fold protein conjugation > RUB/NEDD8 conjugation (neddylation) > RUB ligase E3 activities

Genes assigned to this bin (1):
- SalBow6G2559
